Organism: Eucalyptus grandis
Source: PlantRegMap (part 2 of 2)
Method: promoter scan with the factor's binding motif, no further support

Genes with the motif in their promoter, continued:
Eucgr.G00084, Eucgr.G00126, Eucgr.G00130, Eucgr.G00137, Eucgr.G00150, Eucgr.G00189, Eucgr.G00214, Eucgr.G00245, Eucgr.G00313, Eucgr.G00337, Eucgr.G00347, Eucgr.G00349, Eucgr.G00351, Eucgr.G00352, Eucgr.G00353, Eucgr.G00401, Eucgr.G00402, Eucgr.G00444, Eucgr.G00449, Eucgr.G00454, Eucgr.G00548, Eucgr.G00555, Eucgr.G00556, Eucgr.G00575, Eucgr.G00608,
Eucgr.G00611, Eucgr.G00615, Eucgr.G00623, Eucgr.G00629, Eucgr.G00631, Eucgr.G00633, Eucgr.G00648, Eucgr.G00655, Eucgr.G00656, Eucgr.G00759, Eucgr.G00770, Eucgr.G00774, Eucgr.G00836, Eucgr.G00845, Eucgr.G00854, Eucgr.G00873, Eucgr.G00947, Eucgr.G00990, Eucgr.G00992, Eucgr.G00993, Eucgr.G01031, Eucgr.G01038, Eucgr.G01040, Eucgr.G01045, Eucgr.G01101,
Eucgr.G01111, Eucgr.G01119, Eucgr.G01121, Eucgr.G01122, Eucgr.G01187, Eucgr.G01240, Eucgr.G01247, Eucgr.G01271, Eucgr.G01292, Eucgr.G01323, Eucgr.G01324, Eucgr.G01344, Eucgr.G01348, Eucgr.G01349, Eucgr.G01370, Eucgr.G01377, Eucgr.G01407, Eucgr.G01435, Eucgr.G01442, Eucgr.G01451, Eucgr.G01504, Eucgr.G01610, Eucgr.G01640, Eucgr.G01646, Eucgr.G01659,
Eucgr.G01706, Eucgr.G01707, Eucgr.G01708, Eucgr.G01741, Eucgr.G01752, Eucgr.G01765, Eucgr.G01766, Eucgr.G01770, Eucgr.G01791, Eucgr.G01835, Eucgr.G01839, Eucgr.G01920, Eucgr.G01923, Eucgr.G01926, Eucgr.G01933, Eucgr.G01937, Eucgr.G01944, Eucgr.G01957, Eucgr.G01968, Eucgr.G01976, Eucgr.G01979, Eucgr.G01982, Eucgr.G01983, Eucgr.G01988, Eucgr.G02012,
Eucgr.G02036, Eucgr.G02078, Eucgr.G02081, Eucgr.G02082, Eucgr.G02094, Eucgr.G02112, Eucgr.G02115, Eucgr.G02132, Eucgr.G02133, Eucgr.G02139, Eucgr.G02179, Eucgr.G02189, Eucgr.G02196, Eucgr.G02199, Eucgr.G02223, Eucgr.G02224, Eucgr.G02230, Eucgr.G02235, Eucgr.G02258, Eucgr.G02303, Eucgr.G02312, Eucgr.G02313, Eucgr.G02318, Eucgr.G02326, Eucgr.G02332,
Eucgr.G02339, Eucgr.G02342, Eucgr.G02345, Eucgr.G02358, Eucgr.G02394, Eucgr.G02415, Eucgr.G02425, Eucgr.G02432, Eucgr.G02441, Eucgr.G02447, Eucgr.G02451, Eucgr.G02453, Eucgr.G02454, Eucgr.G02459, Eucgr.G02467, Eucgr.G02471, Eucgr.G02473, Eucgr.G02480, Eucgr.G02491, Eucgr.G02502, Eucgr.G02511, Eucgr.G02513, Eucgr.G02521, Eucgr.G02545, Eucgr.G02547,
Eucgr.G02549, Eucgr.G02577, Eucgr.G02578, Eucgr.G02583, Eucgr.G02591, Eucgr.G02607, Eucgr.G02613, Eucgr.G02638, Eucgr.G02641, Eucgr.G02642, Eucgr.G02665, Eucgr.G02679, Eucgr.G02683, Eucgr.G02689, Eucgr.G02713, Eucgr.G02717, Eucgr.G02720, Eucgr.G02724, Eucgr.G02725, Eucgr.G02730, Eucgr.G02732, Eucgr.G02754, Eucgr.G02773, Eucgr.G02774, Eucgr.G02785,
Eucgr.G02802, Eucgr.G02811, Eucgr.G02813, Eucgr.G02854, Eucgr.G02866, Eucgr.G02868, Eucgr.G02870, Eucgr.G02881, Eucgr.G02886, Eucgr.G02887, Eucgr.G02893, Eucgr.G02906, Eucgr.G02957, Eucgr.G02969, Eucgr.G02974, Eucgr.G03003, Eucgr.G03035, Eucgr.G03055, Eucgr.G03061, Eucgr.G03063, Eucgr.G03092, Eucgr.G03113, Eucgr.G03125, Eucgr.G03129, Eucgr.G03183,
Eucgr.G03190, Eucgr.G03196, Eucgr.G03197, Eucgr.G03204, Eucgr.G03208, Eucgr.G03210, Eucgr.G03226, Eucgr.G03259, Eucgr.G03260, Eucgr.G03265, Eucgr.G03278, Eucgr.G03282, Eucgr.G03285, Eucgr.G03301, Eucgr.G03320, Eucgr.G03345, Eucgr.G03353, Eucgr.G03355, Eucgr.G03386, Eucgr.G03390, Eucgr.G03400, Eucgr.G03403, Eucgr.G03408, Eucgr.G03412, Eucgr.H00009,
Eucgr.H00023, Eucgr.H00025, Eucgr.H00027, Eucgr.H00038, Eucgr.H00041, Eucgr.H00045, Eucgr.H00046, Eucgr.H00054, Eucgr.H00056, Eucgr.H00073, Eucgr.H00078, Eucgr.H00089, Eucgr.H00092, Eucgr.H00100, Eucgr.H00105, Eucgr.H00106, Eucgr.H00123, Eucgr.H00126, Eucgr.H00129, Eucgr.H00138, Eucgr.H00143, Eucgr.H00160, Eucgr.H00173, Eucgr.H00177, Eucgr.H00192,
Eucgr.H00214, Eucgr.H00218, Eucgr.H00222, Eucgr.H00223, Eucgr.H00259, Eucgr.H00288, Eucgr.H00292, Eucgr.H00329, Eucgr.H00337, Eucgr.H00360, Eucgr.H00374, Eucgr.H00389, Eucgr.H00404, Eucgr.H00413, Eucgr.H00421, Eucgr.H00431, Eucgr.H00450, Eucgr.H00464, Eucgr.H00474, Eucgr.H00475, Eucgr.H00479, Eucgr.H00483, Eucgr.H00506, Eucgr.H00507, Eucgr.H00512,
Eucgr.H00538, Eucgr.H00551, Eucgr.H00554, Eucgr.H00557, Eucgr.H00563, Eucgr.H00570, Eucgr.H00581, Eucgr.H00589, Eucgr.H00590, Eucgr.H00594, Eucgr.H00599, Eucgr.H00611, Eucgr.H00620, Eucgr.H00622, Eucgr.H00644, Eucgr.H00648, Eucgr.H00668, Eucgr.H00686, Eucgr.H00722, Eucgr.H00749, Eucgr.H00752, Eucgr.H00753, Eucgr.H00754, Eucgr.H00789, Eucgr.H00804,
Eucgr.H00805, Eucgr.H00808, Eucgr.H00809, Eucgr.H00814, Eucgr.H00824, Eucgr.H00832, Eucgr.H00846, Eucgr.H00871, Eucgr.H00875, Eucgr.H00879, Eucgr.H00886, Eucgr.H00887, Eucgr.H00912, Eucgr.H00928, Eucgr.H00932, Eucgr.H00953, Eucgr.H00955, Eucgr.H00957, Eucgr.H00965, Eucgr.H00970, Eucgr.H00980, Eucgr.H00995, Eucgr.H01012, Eucgr.H01017, Eucgr.H01020,
Eucgr.H01022, Eucgr.H01029, Eucgr.H01030, Eucgr.H01041, Eucgr.H01054, Eucgr.H01055, Eucgr.H01082, Eucgr.H01087, Eucgr.H01100, Eucgr.H01122, Eucgr.H01123, Eucgr.H01141, Eucgr.H01145, Eucgr.H01146, Eucgr.H01181, Eucgr.H01195, Eucgr.H01204, Eucgr.H01258, Eucgr.H01260, Eucgr.H01264, Eucgr.H01265, Eucgr.H01267, Eucgr.H01270, Eucgr.H01279, Eucgr.H01281,
Eucgr.H01304, Eucgr.H01317, Eucgr.H01346, Eucgr.H01356, Eucgr.H01357, Eucgr.H01389, Eucgr.H01410, Eucgr.H01420, Eucgr.H01428, Eucgr.H01431, Eucgr.H01463, Eucgr.H01465, Eucgr.H01512, Eucgr.H01514, Eucgr.H01518, Eucgr.H01519, Eucgr.H01520, Eucgr.H01524, Eucgr.H01542, Eucgr.H01544, Eucgr.H01547, Eucgr.H01569, Eucgr.H01598, Eucgr.H01605, Eucgr.H01608,
Eucgr.H01609, Eucgr.H01613, Eucgr.H01619, Eucgr.H01664, Eucgr.H01683, Eucgr.H01690, Eucgr.H01774, Eucgr.H01783, Eucgr.H01860, Eucgr.H01868, Eucgr.H01869, Eucgr.H01921, Eucgr.H01946, Eucgr.H01949, Eucgr.H01953, Eucgr.H02035, Eucgr.H02079, Eucgr.H02095, Eucgr.H02102, Eucgr.H02194, Eucgr.H02213, Eucgr.H02219, Eucgr.H02267, Eucgr.H02297, Eucgr.H02313,
Eucgr.H02321, Eucgr.H02323, Eucgr.H02400, Eucgr.H02436, Eucgr.H02438, Eucgr.H02450, Eucgr.H02452, Eucgr.H02470, Eucgr.H02473, Eucgr.H02474, Eucgr.H02484, Eucgr.H02486, Eucgr.H02489, Eucgr.H02495, Eucgr.H02499, Eucgr.H02501, Eucgr.H02503, Eucgr.H02514, Eucgr.H02515, Eucgr.H02516, Eucgr.H02519, Eucgr.H02543, Eucgr.H02545, Eucgr.H02548, Eucgr.H02549,
Eucgr.H02561, Eucgr.H02599, Eucgr.H02619, Eucgr.H02630, Eucgr.H02633, Eucgr.H02638, Eucgr.H02639, Eucgr.H02648, Eucgr.H02674, Eucgr.H02737, Eucgr.H02744, Eucgr.H02748, Eucgr.H02752, Eucgr.H02758, Eucgr.H02774, Eucgr.H02775, Eucgr.H02781, Eucgr.H02826, Eucgr.H02854, Eucgr.H02894, Eucgr.H02900, Eucgr.H02913, Eucgr.H02915, Eucgr.H02923, Eucgr.H02931,
Eucgr.H02934, Eucgr.H02939, Eucgr.H02992, Eucgr.H03014, Eucgr.H03018, Eucgr.H03031, Eucgr.H03040, Eucgr.H03041, Eucgr.H03057, Eucgr.H03150, Eucgr.H03157, Eucgr.H03182, Eucgr.H03187, Eucgr.H03207, Eucgr.H03220, Eucgr.H03223, Eucgr.H03228, Eucgr.H03229, Eucgr.H03230, Eucgr.H03261, Eucgr.H03262, Eucgr.H03264, Eucgr.H03266, Eucgr.H03272, Eucgr.H03273,
Eucgr.H03284, Eucgr.H03302, Eucgr.H03319, Eucgr.H03321, Eucgr.H03352, Eucgr.H03356, Eucgr.H03362, Eucgr.H03371, Eucgr.H03372, Eucgr.H03373, Eucgr.H03381, Eucgr.H03396, Eucgr.H03403, Eucgr.H03411, Eucgr.H03414, Eucgr.H03416, Eucgr.H03438, Eucgr.H03443, Eucgr.H03449, Eucgr.H03454, Eucgr.H03459, Eucgr.H03462, Eucgr.H03520, Eucgr.H03549, Eucgr.H03552,
Eucgr.H03571, Eucgr.H03572, Eucgr.H03585, Eucgr.H03638, Eucgr.H03640, Eucgr.H03651, Eucgr.H03663, Eucgr.H03674, Eucgr.H03695, Eucgr.H03698, Eucgr.H03713, Eucgr.H03758, Eucgr.H03824, Eucgr.H03858, Eucgr.H03862, Eucgr.H03877, Eucgr.H03880, Eucgr.H03881, Eucgr.H03883, Eucgr.H03934, Eucgr.H03936, Eucgr.H03942, Eucgr.H03957, Eucgr.H03958, Eucgr.H03962,
Eucgr.H04030, Eucgr.H04031, Eucgr.H04037, Eucgr.H04041, Eucgr.H04045, Eucgr.H04046, Eucgr.H04049, Eucgr.H04056, Eucgr.H04070, Eucgr.H04076, Eucgr.H04081, Eucgr.H04086, Eucgr.H04089, Eucgr.H04095, Eucgr.H04107, Eucgr.H04108, Eucgr.H04109, Eucgr.H04110, Eucgr.H04131, Eucgr.H04160, Eucgr.H04186, Eucgr.H04206, Eucgr.H04212, Eucgr.H04216, Eucgr.H04217,
Eucgr.H04243, Eucgr.H04319, Eucgr.H04377, Eucgr.H04380, Eucgr.H04386, Eucgr.H04389, Eucgr.H04397, Eucgr.H04421, Eucgr.H04424, Eucgr.H04428, Eucgr.H04442, Eucgr.H04469, Eucgr.H04472, Eucgr.H04473, Eucgr.H04475, Eucgr.H04490, Eucgr.H04509, Eucgr.H04522, Eucgr.H04561, Eucgr.H04568, Eucgr.H04600, Eucgr.H04611, Eucgr.H04616, Eucgr.H04633, Eucgr.H04647,
Eucgr.H04653, Eucgr.H04654, Eucgr.H04661, Eucgr.H04666, Eucgr.H04672, Eucgr.H04698, Eucgr.H04712, Eucgr.H04722, Eucgr.H04723, Eucgr.H04724, Eucgr.H04725, Eucgr.H04733, Eucgr.H04744, Eucgr.H04746, Eucgr.H04748, Eucgr.H04766, Eucgr.H04779, Eucgr.H04780, Eucgr.H04806, Eucgr.H04812, Eucgr.H04829, Eucgr.H04888, Eucgr.H04894, Eucgr.H04905, Eucgr.H04907,
Eucgr.H04916, Eucgr.H04961, Eucgr.H05001, Eucgr.H05004, Eucgr.H05008, Eucgr.H05015, Eucgr.H05037, Eucgr.H05060, Eucgr.H05069, Eucgr.H05079, Eucgr.H05101, Eucgr.H05110, Eucgr.H05132, Eucgr.H05141, Eucgr.H05146, Eucgr.I00006, Eucgr.I00024, Eucgr.I00037, Eucgr.I00038, Eucgr.I00051, Eucgr.I00061, Eucgr.I00066, Eucgr.I00068, Eucgr.I00076, Eucgr.I00093,
Eucgr.I00116, Eucgr.I00130, Eucgr.I00143, Eucgr.I00150, Eucgr.I00173, Eucgr.I00199, Eucgr.I00201, Eucgr.I00202, Eucgr.I00206, Eucgr.I00208, Eucgr.I00209, Eucgr.I00214, Eucgr.I00225, Eucgr.I00260, Eucgr.I00302, Eucgr.I00312, Eucgr.I00322, Eucgr.I00325, Eucgr.I00327, Eucgr.I00355, Eucgr.I00357, Eucgr.I00361, Eucgr.I00375, Eucgr.I00394, Eucgr.I00415,
Eucgr.I00441, Eucgr.I00444, Eucgr.I00452, Eucgr.I00512, Eucgr.I00526, Eucgr.I00536, Eucgr.I00544, Eucgr.I00555, Eucgr.I00558, Eucgr.I00588, Eucgr.I00601, Eucgr.I00604, Eucgr.I00610, Eucgr.I00624, Eucgr.I00707, Eucgr.I00721, Eucgr.I00761, Eucgr.I00805, Eucgr.I00807, Eucgr.I00887, Eucgr.I00891, Eucgr.I00906, Eucgr.I00924, Eucgr.I00930, Eucgr.I00932,
Eucgr.I00937, Eucgr.I00974, Eucgr.I00975, Eucgr.I00990, Eucgr.I01015, Eucgr.I01020, Eucgr.I01022, Eucgr.I01030, Eucgr.I01048, Eucgr.I01049, Eucgr.I01080, Eucgr.I01084, Eucgr.I01096, Eucgr.I01100, Eucgr.I01102, Eucgr.I01116, Eucgr.I01129, Eucgr.I01130, Eucgr.I01146, Eucgr.I01149, Eucgr.I01159, Eucgr.I01162, Eucgr.I01178, Eucgr.I01182, Eucgr.I01219,
Eucgr.I01233, Eucgr.I01250, Eucgr.I01262, Eucgr.I01266, Eucgr.I01271, Eucgr.I01277, Eucgr.I01282, Eucgr.I01375, Eucgr.I01380, Eucgr.I01383, Eucgr.I01402, Eucgr.I01428, Eucgr.I01462, Eucgr.I01469, Eucgr.I01471, Eucgr.I01510, Eucgr.I01511, Eucgr.I01543, Eucgr.I01545, Eucgr.I01547, Eucgr.I01562, Eucgr.I01574, Eucgr.I01576, Eucgr.I01593, Eucgr.I01598,
Eucgr.I01604, Eucgr.I01613, Eucgr.I01636, Eucgr.I01653, Eucgr.I01670, Eucgr.I01697, Eucgr.I01706, Eucgr.I01708, Eucgr.I01724, Eucgr.I01725, Eucgr.I01726, Eucgr.I01730, Eucgr.I01731, Eucgr.I01738, Eucgr.I01751, Eucgr.I01764, Eucgr.I01765, Eucgr.I01766, Eucgr.I01776, Eucgr.I01783, Eucgr.I01787, Eucgr.I01789, Eucgr.I01792, Eucgr.I01794, Eucgr.I01812,
Eucgr.I01828, Eucgr.I01831, Eucgr.I01832, Eucgr.I01883, Eucgr.I01891, Eucgr.I01955, Eucgr.I01959, Eucgr.I01991, Eucgr.I01995, Eucgr.I01996, Eucgr.I02004, Eucgr.I02064, Eucgr.I02081, Eucgr.I02082, Eucgr.I02088, Eucgr.I02089, Eucgr.I02096, Eucgr.I02097, Eucgr.I02115, Eucgr.I02131, Eucgr.I02168, Eucgr.I02169, Eucgr.I02173, Eucgr.I02174, Eucgr.I02205,
Eucgr.I02206, Eucgr.I02211, Eucgr.I02226, Eucgr.I02230, Eucgr.I02231, Eucgr.I02239, Eucgr.I02243, Eucgr.I02260, Eucgr.I02268, Eucgr.I02272, Eucgr.I02284, Eucgr.I02291, Eucgr.I02295, Eucgr.I02297, Eucgr.I02302, Eucgr.I02303, Eucgr.I02313, Eucgr.I02336, Eucgr.I02352, Eucgr.I02360, Eucgr.I02367, Eucgr.I02379, Eucgr.I02404, Eucgr.I02432, Eucgr.I02439,
Eucgr.I02450, Eucgr.I02458, Eucgr.I02459, Eucgr.I02468, Eucgr.I02476, Eucgr.I02492, Eucgr.I02493, Eucgr.I02507, Eucgr.I02512, Eucgr.I02583, Eucgr.I02586, Eucgr.I02610, Eucgr.I02622, Eucgr.I02632, Eucgr.I02664, Eucgr.I02672, Eucgr.I02675, Eucgr.I02678, Eucgr.I02692, Eucgr.I02701, Eucgr.I02702, Eucgr.I02714, Eucgr.I02717, Eucgr.I02729, Eucgr.I02730,
Eucgr.I02732, Eucgr.I02760, Eucgr.I02775, Eucgr.I02788, Eucgr.I02789, Eucgr.I02792, Eucgr.I02793, Eucgr.I02804, Eucgr.I02805, Eucgr.J00005, Eucgr.J00013, Eucgr.J00034, Eucgr.J00094, Eucgr.J00099, Eucgr.J00105, Eucgr.J00109, Eucgr.J00122, Eucgr.J00124, Eucgr.J00125, Eucgr.J00130, Eucgr.J00134, Eucgr.J00158, Eucgr.J00163, Eucgr.J00169, Eucgr.J00189,
Eucgr.J00197, Eucgr.J00206, Eucgr.J00211, Eucgr.J00214, Eucgr.J00216, Eucgr.J00228, Eucgr.J00230, Eucgr.J00240, Eucgr.J00265, Eucgr.J00269, Eucgr.J00281, Eucgr.J00282, Eucgr.J00283, Eucgr.J00297, Eucgr.J00322, Eucgr.J00346, Eucgr.J00386, Eucgr.J00411, Eucgr.J00417, Eucgr.J00424, Eucgr.J00429, Eucgr.J00445, Eucgr.J00446, Eucgr.J00447, Eucgr.J00449,
Eucgr.J00450, Eucgr.J00454, Eucgr.J00499, Eucgr.J00502, Eucgr.J00535, Eucgr.J00539, Eucgr.J00541, Eucgr.J00544, Eucgr.J00556, Eucgr.J00575, Eucgr.J00579, Eucgr.J00610, Eucgr.J00614, Eucgr.J00637, Eucgr.J00651, Eucgr.J00652, Eucgr.J00663, Eucgr.J00671, Eucgr.J00689, Eucgr.J00693, Eucgr.J00716, Eucgr.J00717, Eucgr.J00726, Eucgr.J00728, Eucgr.J00734,
Eucgr.J00737, Eucgr.J00742, Eucgr.J00748, Eucgr.J00777, Eucgr.J00780, Eucgr.J00782, Eucgr.J00809, Eucgr.J00814, Eucgr.J00857, Eucgr.J00858, Eucgr.J00859, Eucgr.J00869, Eucgr.J00876, Eucgr.J00877, Eucgr.J00881, Eucgr.J00883, Eucgr.J00886, Eucgr.J00889, Eucgr.J00902, Eucgr.J00903, Eucgr.J00905, Eucgr.J00908, Eucgr.J00928, Eucgr.J00934, Eucgr.J00935,
Eucgr.J00944, Eucgr.J00945, Eucgr.J00958, Eucgr.J00992, Eucgr.J01002, Eucgr.J01003, Eucgr.J01004, Eucgr.J01030, Eucgr.J01034, Eucgr.J01052, Eucgr.J01063, Eucgr.J01066, Eucgr.J01076, Eucgr.J01125, Eucgr.J01128, Eucgr.J01130, Eucgr.J01141, Eucgr.J01148, Eucgr.J01156, Eucgr.J01168, Eucgr.J01170, Eucgr.J01181, Eucgr.J01182, Eucgr.J01185, Eucgr.J01209,
Eucgr.J01223, Eucgr.J01252, Eucgr.J01259, Eucgr.J01261, Eucgr.J01273, Eucgr.J01308, Eucgr.J01320, Eucgr.J01324, Eucgr.J01337, Eucgr.J01380, Eucgr.J01417, Eucgr.J01428, Eucgr.J01448, Eucgr.J01456, Eucgr.J01460, Eucgr.J01485, Eucgr.J01514, Eucgr.J01547, Eucgr.J01552, Eucgr.J01564, Eucgr.J01565, Eucgr.J01568, Eucgr.J01570, Eucgr.J01575, Eucgr.J01577,
Eucgr.J01579, Eucgr.J01610, Eucgr.J01624, Eucgr.J01641, Eucgr.J01643, Eucgr.J01720, Eucgr.J01723, Eucgr.J01726, Eucgr.J01727, Eucgr.J01747, Eucgr.J01775, Eucgr.J01791, Eucgr.J01792, Eucgr.J01800, Eucgr.J01811, Eucgr.J01816, Eucgr.J01830, Eucgr.J01832, Eucgr.J01846, Eucgr.J01849, Eucgr.J01905, Eucgr.J01909, Eucgr.J01911, Eucgr.J01918, Eucgr.J01936,
Eucgr.J01937, Eucgr.J01938, Eucgr.J01943, Eucgr.J01946, Eucgr.J01953, Eucgr.J01987, Eucgr.J02000, Eucgr.J02036, Eucgr.J02060, Eucgr.J02061, Eucgr.J02062, Eucgr.J02064, Eucgr.J02136, Eucgr.J02137, Eucgr.J02163, Eucgr.J02166, Eucgr.J02169, Eucgr.J02173, Eucgr.J02179, Eucgr.J02184, Eucgr.J02193, Eucgr.J02224, Eucgr.J02230, Eucgr.J02239, Eucgr.J02250,
Eucgr.J02253, Eucgr.J02276, Eucgr.J02278, Eucgr.J02281, Eucgr.J02293, Eucgr.J02294, Eucgr.J02331, Eucgr.J02365, Eucgr.J02376, Eucgr.J02382, Eucgr.J02391, Eucgr.J02394, Eucgr.J02407, Eucgr.J02415, Eucgr.J02425, Eucgr.J02445, Eucgr.J02448, Eucgr.J02471, Eucgr.J02496, Eucgr.J02522, Eucgr.J02524, Eucgr.J02525, Eucgr.J02529, Eucgr.J02540, Eucgr.J02545,
Eucgr.J02573, Eucgr.J02583, Eucgr.J02590, Eucgr.J02598, Eucgr.J02602, Eucgr.J02606, Eucgr.J02608, Eucgr.J02609, Eucgr.J02634, Eucgr.J02662, Eucgr.J02808, Eucgr.J02821, Eucgr.J02856, Eucgr.J02891, Eucgr.J02895, Eucgr.J02936, Eucgr.J02937, Eucgr.J02950, Eucgr.J02975, Eucgr.J02976, Eucgr.J03028, Eucgr.J03035, Eucgr.J03040, Eucgr.J03048, Eucgr.J03058,
Eucgr.J03076, Eucgr.J03082, Eucgr.J03100, Eucgr.J03118, Eucgr.J03141, Eucgr.J03179, Eucgr.J03180, Eucgr.K00016, Eucgr.K00046, Eucgr.K00047, Eucgr.K00067, Eucgr.K00076, Eucgr.K00096, Eucgr.K00166, Eucgr.K00168, Eucgr.K00169, Eucgr.K00176, Eucgr.K00180, Eucgr.K00223, Eucgr.K00225, Eucgr.K00230, Eucgr.K00235, Eucgr.K00242, Eucgr.K00248, Eucgr.K00255,
Eucgr.K00269, Eucgr.K00287, Eucgr.K00301, Eucgr.K00315, Eucgr.K00324, Eucgr.K00335, Eucgr.K00373, Eucgr.K00382, Eucgr.K00390, Eucgr.K00402, Eucgr.K00412, Eucgr.K00453, Eucgr.K00455, Eucgr.K00457, Eucgr.K00465, Eucgr.K00480, Eucgr.K00540, Eucgr.K00550, Eucgr.K00558, Eucgr.K00574, Eucgr.K00579, Eucgr.K00590, Eucgr.K00594, Eucgr.K00595, Eucgr.K00650,
Eucgr.K00670, Eucgr.K00713, Eucgr.K00727, Eucgr.K00734, Eucgr.K00737, Eucgr.K00757, Eucgr.K00811, Eucgr.K00818, Eucgr.K00822, Eucgr.K00824, Eucgr.K00860, Eucgr.K00865, Eucgr.K00871, Eucgr.K00875, Eucgr.K00877, Eucgr.K00879, Eucgr.K00895, Eucgr.K00906, Eucgr.K00916, Eucgr.K00934, Eucgr.K00945, Eucgr.K00986, Eucgr.K01006, Eucgr.K01027, Eucgr.K01028,
Eucgr.K01029, Eucgr.K01044, Eucgr.K01050, Eucgr.K01051, Eucgr.K01058, Eucgr.K01086, Eucgr.K01090, Eucgr.K01105, Eucgr.K01127, Eucgr.K01130, Eucgr.K01164, Eucgr.K01193, Eucgr.K01212, Eucgr.K01225, Eucgr.K01257, Eucgr.K01259, Eucgr.K01262, Eucgr.K01267, Eucgr.K01285, Eucgr.K01299, Eucgr.K01300, Eucgr.K01320, Eucgr.K01329, Eucgr.K01351, Eucgr.K01353,
Eucgr.K01358, Eucgr.K01360, Eucgr.K01361, Eucgr.K01363, Eucgr.K01388, Eucgr.K01395, Eucgr.K01403, Eucgr.K01406, Eucgr.K01434, Eucgr.K01473, Eucgr.K01492, Eucgr.K01497, Eucgr.K01503, Eucgr.K01532, Eucgr.K01535, Eucgr.K01546, Eucgr.K01557, Eucgr.K01561, Eucgr.K01562, Eucgr.K01572, Eucgr.K01581, Eucgr.K01606, Eucgr.K01624, Eucgr.K01670, Eucgr.K01682,
Eucgr.K01705, Eucgr.K01722, Eucgr.K01742, Eucgr.K01761, Eucgr.K01766, Eucgr.K01783, Eucgr.K01801, Eucgr.K01830, Eucgr.K01834, Eucgr.K01836, Eucgr.K01838, Eucgr.K01848, Eucgr.K01849, Eucgr.K01860, Eucgr.K01866, Eucgr.K01876, Eucgr.K01904, Eucgr.K01914, Eucgr.K01946, Eucgr.K01947, Eucgr.K01952, Eucgr.K01954, Eucgr.K01960, Eucgr.K01964, Eucgr.K01975,
Eucgr.K01980, Eucgr.K01988, Eucgr.K02006, Eucgr.K02028, Eucgr.K02030, Eucgr.K02044, Eucgr.K02056, Eucgr.K02061, Eucgr.K02067, Eucgr.K02081, Eucgr.K02090, Eucgr.K02122, Eucgr.K02211, Eucgr.K02220, Eucgr.K02223, Eucgr.K02240, Eucgr.K02273, Eucgr.K02277, Eucgr.K02289, Eucgr.K02299, Eucgr.K02311, Eucgr.K02312, Eucgr.K02344, Eucgr.K02438, Eucgr.K02444,
Eucgr.K02463, Eucgr.K02465, Eucgr.K02481, Eucgr.K02508, Eucgr.K02538, Eucgr.K02544, Eucgr.K02550, Eucgr.K02596, Eucgr.K02618, Eucgr.K02669, Eucgr.K02700, Eucgr.K02707, Eucgr.K02710, Eucgr.K02720, Eucgr.K02724, Eucgr.K02727, Eucgr.K02730, Eucgr.K02733, Eucgr.K02734, Eucgr.K02764, Eucgr.K02766, Eucgr.K02783, Eucgr.K02802, Eucgr.K02805, Eucgr.K02807,
Eucgr.K02829, Eucgr.K02857, Eucgr.K02864, Eucgr.K02868, Eucgr.K02889, Eucgr.K02904, Eucgr.K02914, Eucgr.K02925, Eucgr.K02926, Eucgr.K02941, Eucgr.K02944, Eucgr.K02946, Eucgr.K02947, Eucgr.K02952, Eucgr.K02953, Eucgr.K02977, Eucgr.K02983, Eucgr.K02986, Eucgr.K02987, Eucgr.K02997, Eucgr.K03002, Eucgr.K03010, Eucgr.K03012, Eucgr.K03015, Eucgr.K03042,
Eucgr.K03051, Eucgr.K03096, Eucgr.K03114, Eucgr.K03133, Eucgr.K03135, Eucgr.K03142, Eucgr.K03152, Eucgr.K03156, Eucgr.K03171, Eucgr.K03178, Eucgr.K03182, Eucgr.K03195, Eucgr.K03197, Eucgr.K03201, Eucgr.K03203, Eucgr.K03205, Eucgr.K03207, Eucgr.K03249, Eucgr.K03253, Eucgr.K03263, Eucgr.K03266, Eucgr.K03298, Eucgr.K03317, Eucgr.K03322, Eucgr.K03324,
Eucgr.K03332, Eucgr.K03366, Eucgr.K03370, Eucgr.K03371, Eucgr.K03375, Eucgr.K03412, Eucgr.K03414, Eucgr.K03422, Eucgr.K03454, Eucgr.K03458, Eucgr.K03464, Eucgr.K03478, Eucgr.K03496, Eucgr.K03502, Eucgr.K03520, Eucgr.K03526, Eucgr.K03543, Eucgr.K03572, Eucgr.K03580, Eucgr.K03590, Eucgr.K03598, Eucgr.K03610, Eucgr.L00001, Eucgr.L00009, Eucgr.L00038,
Eucgr.L00040, Eucgr.L00051, Eucgr.L00064, Eucgr.L00069, Eucgr.L00152, Eucgr.L00195, Eucgr.L00211, Eucgr.L00218, Eucgr.L00263, Eucgr.L00310, Eucgr.L00398, Eucgr.L00411, Eucgr.L00476, Eucgr.L00481, Eucgr.L00533, Eucgr.L00541, Eucgr.L00542, Eucgr.L00588, Eucgr.L00627, Eucgr.L00640, Eucgr.L00643, Eucgr.L00645, Eucgr.L00661, Eucgr.L00681, Eucgr.L00736,
Eucgr.L00776, Eucgr.L00820, Eucgr.L00874, Eucgr.L00875, Eucgr.L00901, Eucgr.L00923, Eucgr.L00935, Eucgr.L01019, Eucgr.L01068, Eucgr.L01089, Eucgr.L01103, Eucgr.L01156, Eucgr.L01169, Eucgr.L01207, Eucgr.L01254, Eucgr.L01256, Eucgr.L01282, Eucgr.L01291, Eucgr.L01292, Eucgr.L01293, Eucgr.L01317, Eucgr.L01320, Eucgr.L01337, Eucgr.L01338, Eucgr.L01356,
Eucgr.L01367, Eucgr.L01417, Eucgr.L01420, Eucgr.L01441, Eucgr.L01446, Eucgr.L01449, Eucgr.L01473, Eucgr.L01474, Eucgr.L01513, Eucgr.L01573, Eucgr.L01648, Eucgr.L01655, Eucgr.L01715, Eucgr.L01729, Eucgr.L01740, Eucgr.L01751, Eucgr.L01763, Eucgr.L01795, Eucgr.L01796, Eucgr.L01830, Eucgr.L01842, Eucgr.L01844, Eucgr.L01896, Eucgr.L01906, Eucgr.L01927,
Eucgr.L01947, Eucgr.L01987, Eucgr.L01990, Eucgr.L02047, Eucgr.L02138, Eucgr.L02147, Eucgr.L02153, Eucgr.L02186, Eucgr.L02203, Eucgr.L02239, Eucgr.L02245, Eucgr.L02288, Eucgr.L02297, Eucgr.L02298, Eucgr.L02337, Eucgr.L02369, Eucgr.L02379, Eucgr.L02390, Eucgr.L02395, Eucgr.L02419, Eucgr.L02437, Eucgr.L02439, Eucgr.L02441, Eucgr.L02480, Eucgr.L02496,
Eucgr.L02509, Eucgr.L02510, Eucgr.L02518, Eucgr.L02520, Eucgr.L02525, Eucgr.L02565, Eucgr.L02666, Eucgr.L02668, Eucgr.L02678, Eucgr.L02689, Eucgr.L02691, Eucgr.L02704, Eucgr.L02714, Eucgr.L02725, Eucgr.L02742, Eucgr.L02813, Eucgr.L02823, Eucgr.L02857, Eucgr.L02867, Eucgr.L02883, Eucgr.L02977, Eucgr.L02986, Eucgr.L02994, Eucgr.L02995, Eucgr.L02999,
Eucgr.L03012, Eucgr.L03043, Eucgr.L03057, Eucgr.L03082, Eucgr.L03182, Eucgr.L03206, Eucgr.L03240, Eucgr.L03242, Eucgr.L03259, Eucgr.L03266, Eucgr.L03270, Eucgr.L03273, Eucgr.L03290, Eucgr.L03336, Eucgr.L03342, Eucgr.L03351, Eucgr.L03383, Eucgr.L03401, Eucgr.L03443, Eucgr.L03486, Eucgr.L03497, Eucgr.L03509, Eucgr.L03614, Eucgr.L03664, Eucgr.L03669,
Eucgr.L03691, Eucgr.L03694

Regulon: Eucgr.H03965 targets
